Regulon: ORGLA09G0036000 targets (part 1 of 14)
Species: Oryza glaberrima
Database: PlantRegMap

Genes with the motif in their promoter (21275):
ORGLA01G0343700, ORGLA03G0376900, ORGLA02G0013000, EPlOGLG00000040003, ORGLA03G0221600, ORGLA03G0119000, ORGLA02G0221700, ORGLA03G0320900, ORGLA11G0069300, ORGLA06G0114200, ORGLA07G0247300, ORGLA01G0289600, ORGLA07G0138400, EPlOGLG00000013200, EPlOGLG00000007843, ORGLA01G0311900, ORGLA11G0135500, ORGLA11G0058800, EPlOGLG00000037687, ORGLA12G0207500, ORGLA10G0055600, ORGLA11G0030200, ORGLA03G0159800, ORGLA09G0053800, ORGLA03G0163300,
ORGLA09G0177800, ORGLA01G0357900, EPlOGLG00000032207, ORGLA01G0208800, ORGLA03G0119200, ORGLA04G0009900, ORGLA01G0236900, EPlOGLG00000006491, ORGLA11G0114300, ORGLA12G0077500, ORGLA11G0091800, ORGLA08G0201800, ORGLA02G0195500, ORGLA04G0239400, ORGLA10G0145800, ORGLA01G0164400, ORGLA06G0289000, EPlOGLG00000004877, EPlOGLG00000005068, EPlOGLG00000018669, ORGLA04G0049200, ORGLA10G0163300, EPlOGLG00000010774, EPlOGLG00000004847, ORGLA06G0052200,
ORGLA04G0226100, ORGLA01G0277700, EPlOGLG00000022946, ORGLA06G0173400, ORGLA11G0054300, ORGLA03G0075700, ORGLA03G0032500, ORGLA02G0116300, ORGLA05G0140300, ORGLA07G0159900, ORGLA07G0187300, ORGLA10G0065400, ORGLA03G0044300, ORGLA08G0030400, ORGLA01G0222000, EPlOGLG00000000772, ORGLA01G0338300, ORGLA12G0197500, ORGLA01G0324300, ORGLA01G0376900, EPlOGLG00000024840, ORGLA10G0064700, ORGLA03G0057300, ORGLA05G0129800, EPlOGLG00000021363,
ORGLA05G0145700, EPlOGLG00000001910, EPlOGLG00000011398, ORGLA01G0093100, EPlOGLG00000015139, ORGLA06G0001100, EPlOGLG00000020036, ORGLA05G0159100, ORGLA11G0012100, EPlOGLG00000028341, ORGLA08G0173700, ORGLA12G0189800, ORGLA02G0065500, ORGLA07G0034900, ORGLA01G0010000, ORGLA06G0109900, ORGLA09G0117800, ORGLA12G0101800, ORGLA05G0203300, ORGLA01G0070200, ORGLA06G0236100, EPlOGLG00000032544, ORGLA08G0155900, ORGLA09G0112400, ORGLA08G0178300,
ORGLA06G0110800, ORGLA02G0096100, EPlOGLG00000006988, ORGLA08G0159500, ORGLA02G0187500, EPlOGLG00000019195, ORGLA09G0132200, ORGLA01G0013800, EPlOGLG00000030381, ORGLA01G0052600, EPlOGLG00000020835, ORGLA05G0061100, EPlOGLG00000013103, ORGLA05G0012800, ORGLA03G0332500, ORGLA08G0195400, EPlOGLG00000001395, ORGLA02G0197900, ORGLA04G0262100, ORGLA08G0080700, ORGLA05G0168200, ORGLA07G0196800, ORGLA11G0039400, ORGLA03G0410900, EPlOGLG00000037663,
ORGLA08G0227000, EPlOGLG00000035257, ORGLA12G0010600, ORGLA08G0000400, ORGLA01G0143000, ORGLA02G0002900, ORGLA09G0102900, ORGLA01G0261300, EPlOGLG00000007492, ORGLA06G0066400, ORGLA05G0001500, ORGLA09G0109900, ORGLA08G0157900, ORGLA03G0312600, ORGLA10G0133900, ORGLA07G0044700, ORGLA11G0170500, ORGLA01G0360600, ORGLA06G0258000, ORGLA03G0164200, EPlOGLG00000029759, ORGLA07G0215700, ORGLA04G0051500, ORGLA11G0073500, ORGLA06G0059800,
ORGLA02G0169500, ORGLA05G0134200, EPlOGLG00000035052, ORGLA03G0054500, ORGLA01G0353600, EPlOGLG00000040971, EPlOGLG00000033781, EPlOGLG00000019405, ORGLA02G0289300, EPlOGLG00000001876, ORGLA04G0173100, EPlOGLG00000025432, ORGLA03G0068200, ORGLA06G0159000, ORGLA06G0046000, EPlOGLG00000032253, ORGLA01G0284900, ORGLA03G0314200, ORGLA07G0123800, ORGLA11G0051000, ORGLA03G0081800, ORGLA01G0254700, ORGLA05G0015300, ORGLA06G0165800, ORGLA02G0332200,
EPlOGLG00000028678, ORGLA06G0237400, ORGLA06G0193100, ORGLA06G0094700, ORGLA04G0160400, EPlOGLG00000036123, EPlOGLG00000032308, ORGLA03G0010900, ORGLA03G0017300, ORGLA03G0004800, EPlOGLG00000001909, ORGLA03G0303300, EPlOGLG00000018828, ORGLA06G0098800, ORGLA03G0272800, ORGLA02G0096500, ORGLA07G0086900, ORGLA01G0376400, ORGLA03G0311700, ORGLA04G0114300, EPlOGLG00000020308, EPlOGLG00000031776, ORGLA02G0153600, ORGLA03G0326400, ORGLA06G0288500,
ORGLA03G0176600, ORGLA11G0132900, ORGLA06G0075800, ORGLA01G0266500, EPlOGLG00000033995, ORGLA04G0268900, EPlOGLG00000010638, ORGLA03G0073800, ORGLA12G0169500, EPlOGLG00000031053, ORGLA01G0261200, EPlOGLG00000021150, EPlOGLG00000012416, ORGLA09G0134700, ORGLA01G0250500, EPlOGLG00000038657, ORGLA08G0215300, EPlOGLG00000035376, EPlOGLG00000034327, ORGLA03G0040900, ORGLA05G0139200, ORGLA01G0295700, ORGLA07G0076400, ORGLA03G0075600, ORGLA03G0261000,
ORGLA02G0191500, ORGLA01G0196800, ORGLA01G0032200, ORGLA05G0239300, EPlOGLG00000009554, ORGLA08G0108300, ORGLA06G0082000, EPlOGLG00000031678, ORGLA04G0220800, ORGLA06G0287300, EPlOGLG00000003138, ORGLA05G0044000, ORGLA02G0131000, ORGLA07G0033100, ORGLA12G0155900, EPlOGLG00000021153, EPlOGLG00000021316, ORGLA12G0205000, ORGLA02G0267900, ORGLA01G0299000, ORGLA06G0044800, ORGLA11G0034900, ORGLA02G0058100, ORGLA11G0200800, ORGLA05G0063800,
EPlOGLG00000001529, ORGLA06G0067700, EPlOGLG00000018704, ORGLA11G0173500, EPlOGLG00000039361, ORGLA03G0012700, ORGLA05G0167500, EPlOGLG00000020648, EPlOGLG00000035556, ORGLA06G0000200, ORGLA03G0247300, ORGLA02G0006900, ORGLA12G0063100, ORGLA11G0129400, ORGLA01G0372600, ORGLA07G0072400, ORGLA02G0180400, ORGLA08G0212400, EPlOGLG00000017152, ORGLA01G0347500, ORGLA01G0203500, ORGLA01G0405200, ORGLA11G0047300, EPlOGLG00000028900, ORGLA08G0056100,
ORGLA07G0001600, EPlOGLG00000025994, EPlOGLG00000021028, ORGLA08G0194000, ORGLA09G0056700, ORGLA11G0103500, ORGLA01G0034100, ORGLA02G0233200, ORGLA12G0164700, ORGLA06G0083700, ORGLA07G0245500, EPlOGLG00000013513, ORGLA03G0336700, ORGLA08G0020900, ORGLA08G0089000, ORGLA12G0024600, ORGLA01G0220700, ORGLA07G0044500, ORGLA08G0150500, ORGLA05G0150100, ORGLA05G0033900, EPlOGLG00000020402, ORGLA07G0155000, ORGLA01G0245600, ORGLA04G0210000,
ORGLA03G0225100, ORGLA05G0036700, ORGLA04G0121000, ORGLA06G0235100, EPlOGLG00000030427, EPlOGLG00000017791, EPlOGLG00000031910, ORGLA09G0051200, ORGLA07G0230800, ORGLA08G0177800, ORGLA06G0093900, ORGLA07G0113000, ORGLA08G0223400, ORGLA01G0264000, ORGLA03G0240500, EPlOGLG00000032230, EPlOGLG00000014518, ORGLA10G0131300, ORGLA01G0364100, ORGLA07G0176500, EPlOGLG00000003549, ORGLA07G0120000, ORGLA10G0135600, EPlOGLG00000018443, EPlOGLG00000034059,
EPlOGLG00000001629, ORGLA02G0254100, ORGLA09G0092500, ORGLA04G0254600, ORGLA07G0129800, EPlOGLG00000020205, ORGLA02G0355600, EPlOGLG00000005857, EPlOGLG00000024365, ORGLA01G0367000, EPlOGLG00000031428, ORGLA03G0048900, ORGLA03G0259800, ORGLA03G0225700, ORGLA06G0020600, ORGLA11G0125100, ORGLA12G0072200, ORGLA04G0132000, EPlOGLG00000029423, EPlOGLG00000041016, ORGLA02G0280800, ORGLA01G0017800, ORGLA01G0212000, ORGLA02G0200500, ORGLA03G0363400,
ORGLA02G0125000, ORGLA03G0292200, EPlOGLG00000024318, ORGLA02G0294100, ORGLA09G0023300, ORGLA04G0202700, EPlOGLG00000011213, EPlOGLG00000015259, ORGLA11G0003100, ORGLA10G0047900, ORGLA03G0261200, ORGLA04G0265100, ORGLA01G0180800, ORGLA11G0031500, ORGLA10G0025100, ORGLA04G0062600, ORGLA10G0069100, ORGLA01G0175000, EPlOGLG00000033721, ORGLA10G0165300, ORGLA03G0165000, ORGLA07G0207400, ORGLA11G0071700, ORGLA07G0205800, ORGLA08G0018400,
EPlOGLG00000021098, ORGLA02G0256000, ORGLA07G0253900, ORGLA06G0102900, ORGLA08G0211300, ORGLA03G0264500, ORGLA08G0231200, ORGLA01G0299400, ORGLA03G0274600, EPlOGLG00000020125, ORGLA08G0001300, ORGLA06G0213100, ORGLA01G0046200, ORGLA12G0110100, EPlOGLG00000006297, ORGLA04G0239800, ORGLA04G0097100, ORGLA03G0416700, EPlOGLG00000008036, ORGLA06G0128800, ORGLA06G0287100, ORGLA06G0225200, ORGLA03G0361700, ORGLA03G0370300, EPlOGLG00000003176,
ORGLA02G0042000, ORGLA06G0027700, ORGLA10G0095200, EPlOGLG00000002004, ORGLA06G0037600, ORGLA07G0071300, ORGLA04G0252800, ORGLA08G0139700, ORGLA12G0067400, ORGLA04G0047800, ORGLA02G0254900, ORGLA01G0396400, ORGLA03G0038700, EPlOGLG00000023504, ORGLA04G0131300, EPlOGLG00000024395, ORGLA09G0098000, ORGLA11G0201000, ORGLA02G0253400, ORGLA02G0223300, ORGLA01G0343800, ORGLA04G0252400, ORGLA02G0317600, ORGLA03G0405000, ORGLA08G0218600,
ORGLA09G0112600, EPlOGLG00000004434, ORGLA02G0186100, ORGLA07G0172200, ORGLA10G0047300, ORGLA05G0189500, ORGLA09G0161400, ORGLA09G0141400, ORGLA03G0182200, ORGLA08G0038800, ORGLA06G0166100, ORGLA03G0362000, ORGLA01G0226800, EPlOGLG00000010131, ORGLA02G0181800, ORGLA11G0067000, ORGLA10G0026500, ORGLA08G0033500, ORGLA01G0018700, ORGLA01G0260600, EPlOGLG00000033961, ORGLA11G0210400, ORGLA07G0123500, ORGLA04G0229800, ORGLA03G0343200,
ORGLA01G0088100, ORGLA09G0114500, EPlOGLG00000033686, EPlOGLG00000034139, ORGLA01G0219300, ORGLA01G0036900, ORGLA09G0088800, ORGLA07G0005800, ORGLA05G0116200, ORGLA02G0084300, ORGLA03G0391900, ORGLA02G0255300, ORGLA11G0062400, ORGLA09G0032400, EPlOGLG00000030620, ORGLA02G0078300, ORGLA11G0015800, ORGLA12G0054800, EPlOGLG00000006229, EPlOGLG00000012935, ORGLA02G0344900, ORGLA04G0177500, EPlOGLG00000001849, EPlOGLG00000032205, EPlOGLG00000023736,
ORGLA05G0016900, EPlOGLG00000015187, ORGLA01G0062500, EPlOGLG00000033845, ORGLA09G0157700, ORGLA02G0106900, ORGLA09G0053200, ORGLA10G0096000, ORGLA04G0076900, ORGLA01G0025000, EPlOGLG00000010223, ORGLA07G0157200, ORGLA08G0064000, ORGLA01G0053100, ORGLA03G0074700, ORGLA10G0073000, ORGLA06G0179700, ORGLA10G0148000, ORGLA11G0171000, ORGLA01G0319700, EPlOGLG00000004550, ORGLA01G0346300, ORGLA11G0057800, ORGLA12G0036500, ORGLA07G0040200,
ORGLA02G0124500, ORGLA10G0049300, ORGLA04G0184400, ORGLA06G0172800, ORGLA01G0210300, ORGLA08G0085800, EPlOGLG00000010214, ORGLA04G0247000, EPlOGLG00000020033, ORGLA07G0016500, ORGLA12G0084100, EPlOGLG00000036769, ORGLA03G0062400, ORGLA06G0168500, ORGLA02G0018200, EPlOGLG00000029193, ORGLA11G0139100, ORGLA01G0385700, ORGLA07G0070700, ORGLA05G0134400, ORGLA06G0272700, EPlOGLG00000035472, EPlOGLG00000026374, EPlOGLG00000037693, ORGLA10G0052400,
EPlOGLG00000002584, ORGLA05G0212700, ORGLA12G0015200, ORGLA01G0048700, ORGLA07G0261400, ORGLA07G0137900, ORGLA07G0083800, ORGLA07G0190700, ORGLA02G0352700, ORGLA01G0250800, ORGLA02G0086500, ORGLA03G0312200, ORGLA02G0205100, ORGLA05G0205700, ORGLA02G0277500, EPlOGLG00000035250, ORGLA11G0042800, ORGLA03G0371600, EPlOGLG00000018455, ORGLA08G0032400, ORGLA10G0137800, ORGLA12G0127800, ORGLA07G0236800, ORGLA09G0068000, ORGLA01G0167700,
ORGLA10G0140300, EPlOGLG00000005893, ORGLA12G0161900, ORGLA04G0219600, EPlOGLG00000007281, EPlOGLG00000017355, EPlOGLG00000031029, ORGLA02G0145200, EPlOGLG00000004050, ORGLA07G0242300, ORGLA06G0044000, EPlOGLG00000018866, EPlOGLG00000016910, ORGLA11G0035300, ORGLA04G0145000, ORGLA09G0058800, ORGLA11G0094300, EPlOGLG00000028953, ORGLA03G0117300, ORGLA02G0237800, EPlOGLG00000019720, ORGLA02G0120900, ORGLA01G0199700, ORGLA12G0160200, ORGLA11G0045500,
EPlOGLG00000010762, ORGLA07G0251400, ORGLA09G0065200, ORGLA12G0059300, EPlOGLG00000039879, ORGLA11G0197700, EPlOGLG00000028295, ORGLA10G0141600, ORGLA11G0156900, ORGLA06G0058800, ORGLA12G0000500, ORGLA05G0068000, ORGLA07G0051900, ORGLA05G0169600, ORGLA11G0177800, ORGLA03G0008600, ORGLA08G0006300, ORGLA08G0107400, ORGLA06G0097800, EPlOGLG00000023045, ORGLA11G0100900, ORGLA04G0278400, EPlOGLG00000020548, EPlOGLG00000014732, ORGLA04G0242200,
ORGLA08G0114000, ORGLA09G0085500, ORGLA08G0197200, ORGLA05G0156500, ORGLA12G0120900, ORGLA04G0184900, EPlOGLG00000023895, ORGLA10G0150800, ORGLA12G0164400, ORGLA02G0264300, EPlOGLG00000025348, ORGLA01G0308900, ORGLA06G0286500, ORGLA02G0046800, ORGLA01G0117900, ORGLA10G0127600, EPlOGLG00000040947, ORGLA10G0048900, ORGLA12G0044200, ORGLA05G0144500, ORGLA01G0146600, ORGLA01G0097000, ORGLA09G0027800, ORGLA01G0124600, ORGLA08G0046700,
ORGLA05G0095900, ORGLA02G0005200, EPlOGLG00000017927, ORGLA10G0033400, EPlOGLG00000010735, ORGLA12G0039100, EPlOGLG00000034473, ORGLA03G0116400, ORGLA02G0246900, EPlOGLG00000020837, ORGLA01G0051800, ORGLA04G0034100, ORGLA03G0133900, ORGLA02G0181700, EPlOGLG00000009032, ORGLA06G0280200, ORGLA08G0132000, EPlOGLG00000035234, ORGLA09G0060700, ORGLA03G0069500, EPlOGLG00000031404, ORGLA03G0060500, ORGLA11G0110900, EPlOGLG00000031711, ORGLA02G0331600,
ORGLA04G0105100, EPlOGLG00000019538, ORGLA05G0037200, EPlOGLG00000036454, ORGLA04G0254500, ORGLA01G0215600, ORGLA03G0416300, ORGLA11G0103600, ORGLA02G0263400, ORGLA07G0118000, ORGLA06G0061300, ORGLA12G0096200, ORGLA04G0121300, ORGLA06G0166300, ORGLA07G0245800, ORGLA01G0361200, ORGLA09G0128200, ORGLA01G0090300, ORGLA04G0257000, ORGLA12G0112400, EPlOGLG00000019540, ORGLA10G0121400, ORGLA07G0056300, EPlOGLG00000034427, ORGLA02G0027100,
EPlOGLG00000033891, ORGLA04G0235500, ORGLA02G0282200, ORGLA08G0070400, ORGLA02G0069500, EPlOGLG00000018534, ORGLA07G0249700, EPlOGLG00000012062, ORGLA03G0345900, ORGLA02G0325200, ORGLA02G0110300, ORGLA08G0038000, EPlOGLG00000032155, ORGLA10G0128800, ORGLA09G0166900, ORGLA09G0035800, ORGLA02G0119200, ORGLA01G0366000, ORGLA03G0017400, ORGLA07G0103500, ORGLA05G0129100, ORGLA11G0031900, ORGLA11G0170800, ORGLA06G0282300, ORGLA05G0018800,
ORGLA02G0046200, EPlOGLG00000035521, ORGLA05G0139500, ORGLA10G0073200, ORGLA03G0104400, EPlOGLG00000020523, ORGLA07G0217400, ORGLA08G0165500, ORGLA07G0013300, ORGLA03G0344200, ORGLA04G0185100, ORGLA03G0322300, ORGLA06G0014800, EPlOGLG00000021204, ORGLA05G0176400, ORGLA03G0036000, ORGLA07G0072600, ORGLA08G0165400, ORGLA05G0113700, ORGLA05G0140000, EPlOGLG00000036912, ORGLA03G0333800, ORGLA05G0218700, ORGLA01G0252500, ORGLA05G0185200,
ORGLA12G0109100, EPlOGLG00000018024, EPlOGLG00000016816, ORGLA08G0210100, ORGLA04G0122600, ORGLA07G0047600, ORGLA08G0037800, ORGLA07G0066800, ORGLA01G0251900, ORGLA08G0177500, ORGLA02G0240700, ORGLA03G0260800, ORGLA09G0089400, ORGLA09G0182100, ORGLA12G0068700, EPlOGLG00000011224, ORGLA04G0215800, ORGLA09G0027900, EPlOGLG00000030322, EPlOGLG00000001735, ORGLA01G0023700, ORGLA12G0174000, ORGLA04G0260700, EPlOGLG00000024544, ORGLA10G0144400,
ORGLA04G0106600, ORGLA02G0013300, ORGLA09G0034000, EPlOGLG00000018012, ORGLA07G0098800, ORGLA12G0140900, ORGLA02G0285200, ORGLA03G0005000, ORGLA12G0194100, ORGLA01G0114000, ORGLA02G0104600, ORGLA01G0253500, ORGLA06G0290000, EPlOGLG00000025867, ORGLA11G0002700, EPlOGLG00000034429, EPlOGLG00000000840, ORGLA06G0136700, ORGLA02G0341400, EPlOGLG00000037500, ORGLA08G0171400, ORGLA08G0231800, ORGLA09G0118400, ORGLA11G0045600, ORGLA05G0223300,
ORGLA01G0177100, EPlOGLG00000022616, ORGLA07G0268800, ORGLA11G0039800, ORGLA01G0060900, ORGLA08G0201900, EPlOGLG00000004568, ORGLA02G0115800, ORGLA03G0320500, ORGLA06G0005300, ORGLA08G0120900, EPlOGLG00000032254, ORGLA05G0141100, ORGLA04G0055900, ORGLA10G0150300, EPlOGLG00000003871, ORGLA12G0203400, ORGLA01G0326800, ORGLA02G0015500, ORGLA05G0205900, ORGLA02G0242200, ORGLA11G0004900, ORGLA03G0296800, ORGLA08G0064900, EPlOGLG00000015422,
EPlOGLG00000016931, ORGLA10G0117000, ORGLA03G0417300, ORGLA01G0155100, ORGLA09G0181600, ORGLA11G0204700, EPlOGLG00000034403, EPlOGLG00000019976, ORGLA08G0005800, ORGLA03G0191500, EPlOGLG00000001669, ORGLA03G0298300, ORGLA03G0071100, ORGLA10G0023600, ORGLA04G0175600, ORGLA08G0162700, ORGLA01G0012000, ORGLA07G0075200, ORGLA12G0204300, ORGLA05G0116400, ORGLA06G0281300, ORGLA07G0057600, ORGLA04G0159200, ORGLA06G0235800, ORGLA06G0018300,
ORGLA06G0162000, EPlOGLG00000029767, ORGLA02G0194000, ORGLA02G0289800, ORGLA09G0147500, EPlOGLG00000001942, EPlOGLG00000008960, ORGLA03G0382400, ORGLA07G0202900, ORGLA04G0233300, ORGLA02G0035000, EPlOGLG00000020273, EPlOGLG00000001168, EPlOGLG00000030256, EPlOGLG00000002911, ORGLA11G0005800, ORGLA01G0171000, ORGLA07G0107300, ORGLA12G0125900, ORGLA06G0040600, ORGLA12G0130500, ORGLA01G0227000, ORGLA06G0122100, ORGLA07G0250100, ORGLA01G0060700,
ORGLA01G0209500, ORGLA01G0119200, ORGLA11G0094000, ORGLA09G0095100, EPlOGLG00000031497, EPlOGLG00000005373, ORGLA02G0118000, ORGLA03G0286200, ORGLA07G0264000, EPlOGLG00000037486, ORGLA03G0407300, EPlOGLG00000013861, ORGLA06G0176700, ORGLA05G0032700, ORGLA07G0222200, EPlOGLG00000038238, ORGLA06G0229200, EPlOGLG00000018646, ORGLA03G0363100, ORGLA05G0048000, ORGLA05G0067200, EPlOGLG00000020167, ORGLA01G0028800, ORGLA06G0229100, ORGLA10G0084400,
ORGLA10G0094200, ORGLA02G0244700, ORGLA01G0184500, ORGLA09G0123700, EPlOGLG00000022555, ORGLA01G0361600, ORGLA08G0133500, ORGLA04G0263500, EPlOGLG00000009690, EPlOGLG00000001788, EPlOGLG00000033054, ORGLA02G0175000, EPlOGLG00000013781, ORGLA06G0058400, EPlOGLG00000040698, ORGLA05G0013400, ORGLA06G0127600, ORGLA01G0096800, ORGLA04G0101300, ORGLA09G0163100, EPlOGLG00000031408, ORGLA06G0072700, ORGLA07G0064800, EPlOGLG00000011480, EPlOGLG00000017481,
ORGLA01G0201800, ORGLA04G0164800, ORGLA01G0231000, ORGLA10G0074000, PFK, EPlOGLG00000009776, ORGLA05G0141000, ORGLA02G0267500, ORGLA10G0023800, EPlOGLG00000030453, EPlOGLG00000013404, ORGLA01G0132200, ORGLA03G0107800, ORGLA07G0118800, ORGLA12G0059600, ORGLA10G0013000, ORGLA10G0064100, ORGLA11G0164900, EPlOGLG00000033459, ORGLA07G0068600, ORGLA02G0287500, EPlOGLG00000018117, ORGLA12G0164800, EPlOGLG00000009957, ORGLA07G0128200,
EPlOGLG00000016600, ORGLA08G0117200, ORGLA01G0148300, ORGLA08G0224400, ORGLA03G0335900, EPlOGLG00000002929, ORGLA01G0120600, ORGLA11G0203400, ORGLA04G0255800, ORGLA01G0355200, ORGLA02G0232300, ORGLA04G0235200, EPlOGLG00000019776, ORGLA03G0000800, EPlOGLG00000009843, ORGLA03G0392500, ORGLA10G0083100, ORGLA01G0081300, EPlOGLG00000024468, ORGLA06G0110300, ORGLA01G0398500, ORGLA06G0081300, ORGLA05G0237500, ORGLA07G0043700, ORGLA01G0102200,
ORGLA11G0005700, ORGLA03G0046600, ORGLA01G0029900, EPlOGLG00000011643, ORGLA07G0188400, ORGLA02G0054400, ORGLA08G0147500, ORGLA03G0107200, EPlOGLG00000041170, ORGLA03G0263500, EPlOGLG00000021756, ORGLA08G0182000, EPlOGLG00000003945, ORGLA03G0137300, EPlOGLG00000034064, ORGLA11G0032100, ORGLA11G0170600, ORGLA03G0365400, ORGLA12G0114800, ORGLA06G0094000, ORGLA12G0129000, EPlOGLG00000034123, EPlOGLG00000000801, EPlOGLG00000004968, ORGLA10G0146500,
ORGLA07G0172400, ORGLA08G0049900, ORGLA10G0063400, ORGLA07G0142300, EPlOGLG00000018845, ORGLA03G0052800, ORGLA02G0252600, ORGLA04G0223700, ORGLA04G0100300, ORGLA02G0301300, ORGLA05G0129000, ORGLA01G0177700, ORGLA03G0176300, ORGLA07G0016400, ORGLA07G0050500, ORGLA11G0106900, EPlOGLG00000015878, ORGLA12G0054100, ORGLA01G0191300, ORGLA04G0195200, ORGLA11G0155500, ORGLA12G0025400, ORGLA05G0160200, ORGLA04G0149200, EPlOGLG00000000975,
ORGLA07G0169500, EPlOGLG00000037176, ORGLA05G0048200, EPlOGLG00000011854, ORGLA03G0274400, ORGLA04G0055500, EPlOGLG00000024001, ORGLA02G0318000, ORGLA11G0221200, ORGLA01G0006400, EPlOGLG00000002340, ORGLA01G0386300, ORGLA12G0025300, ORGLA01G0028900, EPlOGLG00000025379, ORGLA08G0157100, ORGLA07G0123900, ORGLA08G0028100, ORGLA10G0046200, ORGLA03G0014300, ORGLA03G0061600, ORGLA02G0359000, EPlOGLG00000020137, ORGLA01G0022700, ORGLA09G0117900,
ORGLA02G0305300, ORGLA04G0159500, ORGLA08G0011000, EPlOGLG00000002378, ORGLA05G0197900, EPlOGLG00000021567, ORGLA03G0382700, ORGLA10G0133400, ORGLA10G0139800, ORGLA04G0209200, ORGLA03G0212800, EPlOGLG00000007243, ORGLA02G0000600, EPlOGLG00000002187, EPlOGLG00000002256, ORGLA03G0360600, ORGLA08G0136700, ORGLA01G0013200, EPlOGLG00000025588, ORGLA01G0203100, ORGLA01G0388600, ORGLA09G0083800, ORGLA01G0056400, ORGLA05G0040000, ORGLA04G0103800,
EPlOGLG00000025823, ORGLA09G0096200, ORGLA02G0076300, EPlOGLG00000001785, EPlOGLG00000015163, ORGLA02G0061300, EPlOGLG00000033607, ORGLA01G0300100, ORGLA01G0026100, ORGLA07G0006700, ORGLA01G0411400, ORGLA03G0198000, ORGLA12G0165200, ORGLA08G0197800, ORGLA09G0080800, ORGLA02G0049600, ORGLA04G0177400, ORGLA09G0051100, EPlOGLG00000031419, ORGLA12G0058200, ORGLA03G0174000, ORGLA07G0077200, ORGLA05G0190200, ORGLA09G0025000, ORGLA02G0098700,
ORGLA02G0312500, ORGLA02G0327800, ORGLA01G0285600, ORGLA03G0306900, ORGLA03G0282800, EPlOGLG00000040752, ORGLA10G0072400, ORGLA10G0098400, ORGLA08G0120500, ORGLA01G0355800, ORGLA07G0201600, ORGLA01G0297000, ORGLA09G0156000, ORGLA06G0025100, ORGLA02G0032100, ORGLA01G0068800, ORGLA08G0071300, ORGLA03G0108800, ORGLA02G0054100, EPlOGLG00000035343, ORGLA05G0207300, ORGLA03G0267700, EPlOGLG00000009153, ORGLA06G0091900, ORGLA04G0262400,
EPlOGLG00000008105, ORGLA05G0243200, ORGLA01G0188600, ORGLA02G0360300, EPlOGLG00000031841, ORGLA02G0073400, ORGLA12G0040800, ORGLA03G0043600, ORGLA03G0353400, ORGLA01G0263900, ORGLA01G0395500, EPlOGLG00000034203, EPlOGLG00000001209, ORGLA07G0242900, EPlOGLG00000039434, ORGLA07G0247700, ORGLA12G0068300, EPlOGLG00000032294, ORGLA06G0007500, ORGLA10G0036400, ORGLA08G0087600, ORGLA03G0244400, EPlOGLG00000026301, ORGLA03G0181300, ORGLA03G0092800,
ORGLA05G0043300, ORGLA10G0056000, EPlOGLG00000040656, EPlOGLG00000032279, ORGLA02G0243100, ORGLA12G0061000, ORGLA04G0095800, ORGLA03G0203900, ORGLA02G0151100, ORGLA08G0125500, ORGLA06G0157200, EPlOGLG00000029451, ORGLA07G0066400, EPlOGLG00000019015, EPlOGLG00000013454, EPlOGLG00000017603, ORGLA05G0111000, ORGLA02G0042400, EPlOGLG00000005901, ORGLA02G0015800, ORGLA02G0075300, ORGLA07G0155500, ORGLA01G0256000, ORGLA06G0294700, ORGLA06G0168700,
ORGLA03G0129200, EPlOGLG00000038894, EPlOGLG00000007988, ORGLA01G0083400, ORGLA06G0122500, ORGLA06G0037100, ORGLA04G0146600, EPlOGLG00000036143, ORGLA04G0248500, ORGLA04G0058400, ORGLA06G0093600, ORGLA02G0262500, ORGLA02G0081800, EPlOGLG00000008945, ORGLA08G0107800, ORGLA03G0317100, ORGLA03G0278300, EPlOGLG00000034580, ORGLA01G0284100, ORGLA03G0408500, ORGLA02G0181900, ORGLA01G0160200, ORGLA06G0069600, ORGLA09G0077000, ORGLA01G0138000,
ORGLA07G0177700, ORGLA06G0096100, ORGLA09G0138000, ORGLA01G0061300, ORGLA08G0007100, EPlOGLG00000001866, ORGLA03G0269100, ORGLA05G0003500, EPlOGLG00000001113, ORGLA05G0195900, ORGLA02G0103000, ORGLA11G0045200, EPlOGLG00000004295, ORGLA01G0099900, EPlOGLG00000029816, ORGLA10G0012600, ORGLA01G0038300, EPlOGLG00000032285, ORGLA07G0005500, EPlOGLG00000038162, ORGLA05G0001900, ORGLA08G0159200, ORGLA03G0293100, ORGLA09G0139300, EPlOGLG00000028801,
EPlOGLG00000040029, ORGLA04G0023000, EPlOGLG00000025010, ORGLA02G0020900, ORGLA02G0050400, ORGLA09G0024800, ORGLA02G0171900, ORGLA02G0175600, EPlOGLG00000001600, ORGLA02G0229700, ORGLA03G0069100, EPlOGLG00000027372, EPlOGLG00000009939, ORGLA10G0135700, ORGLA12G0007000, ORGLA04G0130000, ORGLA07G0033400, ORGLA10G0127700, ORGLA06G0077400, ORGLA02G0188500, EPlOGLG00000029441, ORGLA06G0195400, EPlOGLG00000020054, ORGLA03G0312500, ORGLA02G0173000,
ORGLA09G0042000, ORGLA04G0265500, EPlOGLG00000032296, ORGLA03G0029900, ORGLA03G0155500, ORGLA09G0176800, ORGLA06G0067600, ORGLA02G0322900, ORGLA07G0197400, ORGLA12G0043700, ORGLA05G0110600, ORGLA07G0091500, EPlOGLG00000016388, ORGLA06G0090500, EPlOGLG00000025381, ORGLA08G0191800, ORGLA02G0247400, ORGLA02G0319300, ORGLA03G0027300, ORGLA09G0116300, EPlOGLG00000037645, ORGLA03G0352500, ORGLA04G0115300, ORGLA01G0369600, ORGLA06G0205100,
ORGLA06G0076900, ORGLA06G0067100, ORGLA10G0092500, EPlOGLG00000037289, ORGLA01G0045900, ORGLA01G0045100, ORGLA03G0189900, ORGLA08G0227600, ORGLA03G0224700, ORGLA07G0178400, EPlOGLG00000026300, ORGLA05G0106300, ORGLA01G0283400, EPlOGLG00000026801, ORGLA07G0095300, ORGLA05G0023100, ORGLA04G0081500, EPlOGLG00000007078, ORGLA04G0197000, ORGLA01G0058400, ORGLA08G0140500, ORGLA01G0262200, ORGLA01G0215100, EPlOGLG00000017803, EPlOGLG00000033936,
ORGLA10G0101300, ORGLA11G0063100, ORGLA03G0087200, ORGLA02G0032300, ORGLA01G0115800, EPlOGLG00000020315, EPlOGLG00000001913, ORGLA06G0023000, ORGLA08G0229600, ORGLA03G0306000, EPlOGLG00000039007, EPlOGLG00000019326, ORGLA01G0071600, ORGLA03G0274300, ORGLA08G0090000, EPlOGLG00000029227, EPlOGLG00000032484, ORGLA12G0165300, ORGLA08G0220200, ORGLA04G0262800, ORGLA06G0105600, EPlOGLG00000019042, ORGLA03G0344500, ORGLA06G0042000, ORGLA07G0173500,
EPlOGLG00000008548, ORGLA01G0328400, ORGLA06G0017100, ORGLA07G0259800, ORGLA04G0240000, ORGLA01G0045700, ORGLA08G0172300, ORGLA06G0039700, ORGLA07G0031000, ORGLA10G0008600, EPlOGLG00000029513, ORGLA03G0067100, ORGLA05G0184100, EPlOGLG00000003713, EPlOGLG00000025586, EPlOGLG00000019235, ORGLA03G0341000, ORGLA03G0358400, ORGLA06G0285900, EPlOGLG00000014261, ORGLA10G0035900, ORGLA06G0189800, ORGLA02G0198300, ORGLA10G0140400, ORGLA03G0268400,
EPlOGLG00000010492, ORGLA06G0152100, EPlOGLG00000001197, ORGLA03G0393600, ORGLA09G0137700, ORGLA06G0218300, ORGLA09G0122800, ORGLA08G0142200, ORGLA01G0174300, ORGLA03G0179500, ORGLA10G0001700, ORGLA04G0186400, ORGLA10G0022700, ORGLA03G0172600, ORGLA02G0251000, EPlOGLG00000026268, EPlOGLG00000004458, ORGLA09G0142600, ORGLA08G0185300, ORGLA08G0182600, ORGLA02G0251400, ORGLA03G0123200, ORGLA03G0226300, ORGLA08G0070300, ORGLA08G0235400,
EPlOGLG00000034367, ORGLA09G0036900, ORGLA10G0015500, ORGLA07G0102700, ORGLA04G0154300, ORGLA07G0113500, ORGLA08G0154500, EPlOGLG00000005336, ORGLA01G0180400, ORGLA04G0160600, ORGLA06G0072500, EPlOGLG00000034240, EPlOGLG00000035590, EPlOGLG00000002101, ORGLA02G0131500, ORGLA10G0114500, EPlOGLG00000013157, ORGLA11G0221600, ORGLA03G0329600, EPlOGLG00000001627, ORGLA08G0059000, ORGLA04G0205900, ORGLA07G0093600, EPlOGLG00000039614, ORGLA07G0235800,
EPlOGLG00000001420, EPlOGLG00000033835, ORGLA04G0126900, EPlOGLG00000030857, EPlOGLG00000017363, EPlOGLG00000004398, ORGLA03G0055200, ORGLA03G0011600, ORGLA09G0057700, ORGLA02G0156700, ORGLA05G0204900, ORGLA11G0038400, ORGLA01G0075400, EPlOGLG00000019888, ORGLA02G0095300, ORGLA03G0312300, ORGLA01G0226400, ORGLA07G0214000, ORGLA02G0315700, ORGLA08G0170900, ORGLA01G0021100, EPlOGLG00000022625, ORGLA03G0080600, ORGLA05G0014000, ORGLA08G0024300,
EPlOGLG00000033443, EPlOGLG00000013361, ORGLA03G0035100, ORGLA01G0031700, EPlOGLG00000030445, ORGLA06G0210300, ORGLA12G0166700, ORGLA09G0121100, ORGLA06G0302100, EPlOGLG00000012032, ORGLA12G0009600, ORGLA03G0061900, EPlOGLG00000031512, ORGLA01G0198700, EPlOGLG00000033887, EPlOGLG00000003385, ORGLA01G0292000, ORGLA03G0211500, ORGLA02G0311000, EPlOGLG00000003990, EPlOGLG00000023593, EPlOGLG00000018793, ORGLA02G0103300, ORGLA03G0162600, ORGLA10G0114800,
ORGLA08G0212800, ORGLA08G0138700, ORGLA03G0107600, ORGLA02G0029700, ORGLA08G0175400, ORGLA06G0163700, ORGLA06G0253700, ORGLA07G0053300, ORGLA03G0350700, ORGLA12G0062200, ORGLA09G0132000, ORGLA03G0308200, ORGLA03G0015600, ORGLA12G0113800, ORGLA01G0327500, ORGLA01G0110100, EPlOGLG00000011673, ORGLA03G0060900, ORGLA06G0201000, ORGLA05G0180500, ORGLA05G0239200, ORGLA02G0250900, ORGLA03G0042700, EPlOGLG00000024171, ORGLA01G0129700,
ORGLA07G0127600, ORGLA02G0295000, ORGLA12G0038800, ORGLA09G0076200, EPlOGLG00000002327, ORGLA02G0255400, ORGLA07G0213800, ORGLA06G0124600, ORGLA02G0171500, ORGLA05G0174100, ORGLA09G0144300, EPlOGLG00000014954, ORGLA08G0047200, EPlOGLG00000041024, ORGLA03G0072300, ORGLA10G0079000, EPlOGLG00000020082, ORGLA04G0062200, ORGLA02G0239900, EPlOGLG00000007699, EPlOGLG00000025255, ORGLA03G0015400, ORGLA03G0351900, ORGLA01G0101500, ORGLA12G0202000,
EPlOGLG00000041173, ORGLA06G0056200, EPlOGLG00000002504, ORGLA11G0131800, ORGLA06G0210800, EPlOGLG00000018868, EPlOGLG00000029392, ORGLA07G0058200, EPlOGLG00000038651, ORGLA03G0082800, ORGLA07G0170900, EPlOGLG00000041096, EPlOGLG00000020233, ORGLA03G0403800, ORGLA09G0083100, ORGLA02G0360000, EPlOGLG00000010867, ORGLA03G0011900, ORGLA04G0271500, ORGLA02G0204800, ORGLA10G0082800, EPlOGLG00000030637, EPlOGLG00000020285, ORGLA01G0202900, ORGLA08G0190500
